Organism: Fragaria vesca
Source: MapMan bin assignment (PLAZA 5.0)

Genes assigned to this bin (2):
- FvH4_3g28610
- FvH4_7g07660

MapMan bin: Cytoskeleton organisation > microtubular network > microtubule Tubulin heterodimer formation > Augmin gamma-Tubulin Ring Complex recruiting complex > component AUG7
Identifier: 20.1.2.2.7
Parent bin: Cytoskeleton organisation > microtubular network > microtubule Tubulin heterodimer formation > Augmin gamma-Tubulin Ring Complex recruiting complex
